Itm2c
Organism: Rattus norvegicus (translated from human by orthology)
Identifier: Q5PQL7
Protein name: Integral membrane protein 2C

Regulation collected from pathway and interaction resources:
- Furin acts on Itm2c [HPRD, HPRD-phos; PMID 15606899]
- Cleavage at Arg244 by Furin [HPRD; PMID 15606899]
- Binding partners, no direction known: A0A8I6AAL1 [HPRD, SPIKE; PMID 16189514]; Mtnr1b [HPRD, SPIKE; PMID 17215244, 17145710]; Stt3a [HPRD, SPIKE; PMID 16169070, 17145710]